Amino sugar and nucleotide sugar metabolism - Drosophila simulans
KEGG pathway dsi00520
Organism: Drosophila simulans (Eukaryotes > Animals > Insects > Diptera)
Derived from the reference map by orthology, which does not show that the pathway is active here.
Class: Metabolism > Glycan biosynthesis and metabolism

UDP-GlcNAc biosynthesis, eukaryotes, Fru-6P => UDP-GlcNAc (module M00892, complete in this genome):
1. D-Fructose 6-phosphate => D-Glucosamine 6-phosphate. L-Glutamine + D-Fructose 6-phosphate <=> L-Glutamate + D-Glucosamine 6-phosphate (R00768, EC 2.6.1.16). Catalysed by glutamine---fructose-6-phosphate transaminase (isomerizing): Dsim_GD19703 (Dsimw501_GD19703), Dsim_GD28973 (Dsimw501_GD28973), Dsim_GD18034 (Dsimw501_GD18034).
2. D-Glucosamine 6-phosphate => N-Acetyl-D-glucosamine 6-phosphate. Acetyl-CoA + D-Glucosamine 6-phosphate <=> CoA + N-Acetyl-D-glucosamine 6-phosphate (R02058, EC 2.3.1.4). Catalysed by glucosamine-phosphate N-acetyltransferase: Dsim_GD21459 (Dsimw501_GD21459).
3. N-Acetyl-D-glucosamine 6-phosphate <=> N-Acetyl-alpha-D-glucosamine 1-phosphate (R08193, EC 5.4.2.3). Catalysed by phosphoacetylglucosamine mutase: Dsim_GD12708 (Dsimw501_GD12708).
4. N-Acetyl-alpha-D-glucosamine 1-phosphate => UDP-N-acetyl-alpha-D-glucosamine. UTP + N-Acetyl-alpha-D-glucosamine 1-phosphate <=> Diphosphate + UDP-N-acetyl-alpha-D-glucosamine (R00416, EC 2.7.7.23). Catalysed by UDP-N-acetylglucosamine/UDP-N-acetylgalactosamine diphosphorylase: Dsim_GD22574 (Dsimw501_GD22574).

UDP-Glc biosynthesis, Glc => UDP-Glc (module M00549, complete in this genome):
1. alpha-D-Glucose => alpha-D-Glucose 6-phosphate. ATP + alpha-D-Glucose <=> ADP + alpha-D-Glucose 6-phosphate (R01786, EC 2.7.1.1). Catalysed by hexokinase: Dsim_GD24777 (Dsimw501_GD24777), Dsim_GD25630 (Dsimw501_GD25630), Dsim_Hex-t1 (Dsimw501_GD21281), Dsim_Hex-t2 (Dsimw501_GD21282).
2. alpha-D-Glucose 6-phosphate <=> D-Glucose 1-phosphate. D-Glucose 1-phosphate <=> alpha-D-Glucose 6-phosphate (R00959, EC 5.4.2.2). Catalysed by phosphoglucomutase: Dsim_GD10104 (Dsimw501_GD10104), Dsim_GD27676 (Dsimw501_GD27676); phosphoglucomutase / phosphopentomutase: Dsim_GD25655 (Dsimw501_GD25655).
3. D-Glucose 1-phosphate <=> UDP-glucose. UTP + D-Glucose 1-phosphate <=> Diphosphate + UDP-glucose (R00289, EC 2.7.7.9). Catalysed by UTP--glucose-1-phosphate uridylyltransferase: Dsim_GD12937 (Dsimw501_GD12937).

GDP-Man biosynthesis, Man => GDP-Man (module M01015, complete in this genome):
1. D-Mannose => D-Mannose 6-phosphate. ATP + D-Mannose <=> ADP + D-Mannose 6-phosphate (R01326, EC 2.7.1.1). Catalysed by hexokinase: Dsim_GD24777, Dsim_GD25630, Dsim_Hex-t1, Dsim_Hex-t2.
2. D-Mannose 6-phosphate <=> D-Mannose 1-phosphate (R01818, EC 5.4.2.8). Catalysed by phosphomannomutase: Dsim_GD14386 (Dsimw501_GD14386).
3. D-Mannose 1-phosphate <=> GDP-mannose. GTP + D-Mannose 1-phosphate <=> Diphosphate + GDP-mannose (R00885, EC 2.7.7.13). Catalysed by mannose-1-phosphate guanylyltransferase: Dsim_GD25606 (Dsimw501_GD25606), Dsim_GD19749 (Dsimw501_GD19749).

UDP-Xyl/L-Ara biosynthesis, UDP-Glc => UDP-Xyl => UDP-L-Ala (module M00997, partly present):
1. UDP-glucose => UDP-glucuronate. UDP-glucose + H2O + 2 NAD+ <=> UDP-glucuronate + 2 NADH + 2 H+ (R00286, EC 1.1.1.22). Catalysed by UDPglucose 6-dehydrogenase: Dsim_GD13103 (Dsimw501_GD13103).
2. UDP-glucuronate => UDP-D-xylose. UDP-glucuronate <=> UDP-D-xylose + CO2 (R01384, EC 4.1.1.35). Catalysed by UDP-glucuronate decarboxylase: Dsim_GD14057 (Dsimw501_GD14057).
3. UDP-D-xylose <=> UDP-L-arabinose. Reaction R01473. No gene is listed for this step.

Further reactions:
N-Acetyl-alpha-D-galactosamine 1-phosphate <=> UDP-N-acetyl-D-galactosamine. UTP + N-Acetyl-alpha-D-galactosamine 1-phosphate <=> Diphosphate + UDP-N-acetyl-D-galactosamine (R10183, EC 2.7.7.83). Catalysed by UDP-N-acetylglucosamine/UDP-N-acetylgalactosamine diphosphorylase: Dsim_GD22574.
N-Acetyl-D-glucosamine => N-Acetyl-D-glucosamine 6-phosphate. ATP + N-Acetyl-D-glucosamine <=> ADP + N-Acetyl-D-glucosamine 6-phosphate (R01201, EC 2.7.1.59). Catalysed by N-acetylglucosamine kinase: Dsim_GD20360 (Dsimw501_GD20360).
D-Fructose 6-phosphate <=> D-Mannose 6-phosphate. D-Mannose 6-phosphate <=> D-Fructose 6-phosphate (R00772, EC 5.3.1.8). Catalysed by mannose-6-phosphate isomerase: Dsim_GD18644 (Dsimw501_GD18644).
alpha-D-Galactose 1-phosphate <=> UDP-alpha-D-galactose. UDP-glucose + alpha-D-Galactose 1-phosphate <=> D-Glucose 1-phosphate + UDP-alpha-D-galactose (R00955, EC 2.7.7.12). Catalysed by UDPglucose--hexose-1-phosphate uridylyltransferase: Dsim_GD22556 (Dsimw501_GD22556).
UDP-glucose <=> UDP-alpha-D-galactose (R00291, EC 5.1.3.2). Catalysed by UDP-glucose 4-epimerase: Dsim_GD13563 (Dsimw501_GD13563).
D-Glucosamine 6-phosphate => D-Fructose 6-phosphate. D-Glucosamine 6-phosphate + H2O <=> D-Fructose 6-phosphate + Ammonia (R00765, EC 3.5.99.6). Catalysed by glucosamine-6-phosphate deaminase: Dsim_GD23349 (Dsimw501_GD23349).
UDP-N-acetyl-alpha-D-glucosamine => Chitin. UDP-N-acetyl-alpha-D-glucosamine + Chitin <=> UDP + Chitin (R02335, EC 2.4.1.16). Catalysed by chitin synthase: Dsim_GD15013 (Dsimw501_GD15013), Dsim_GD27435 (Dsimw501_GD27435).
Chitin => N-Acetyl-D-glucosamine. Chitin + H2O <=> N-Acetyl-D-glucosamine + Chitin (R01206, EC 3.2.1.14). Catalysed by chitinase: Dsim_GD29143 (Dsimw501_GD29143), Dsim_GD25229 (Dsimw501_GD25229), Dsim_GD16968 (Dsimw501_GD16968), Dsim_GD17715 (Dsimw501_GD17715), Dsim_GD25228 (Dsimw501_GD25228), Dsim_GD27351 (Dsimw501_GD27351), Dsim_GD18929 (Dsimw501_GD18929), Dsim_GD13359 (Dsimw501_GD13359), Dsim_GD13442 (Dsimw501_GD13442), Dsim_Idgf3 (Dsimw501_GD24058), Dsim_GD11213 (Dsimw501_GD11213).
N-Acetyl-D-glucosamine 6-phosphate => D-Glucosamine 6-phosphate. N-Acetyl-D-glucosamine 6-phosphate + H2O <=> D-Glucosamine 6-phosphate + Acetate (R02059, EC 3.5.1.25). Catalysed by N-acetylglucosamine-6-phosphate deacetylase: Dsim_GD29080 (Dsimw501_GD29080).
D-Glucosamine => D-Glucosamine 6-phosphate. ATP + D-Glucosamine <=> ADP + D-Glucosamine 6-phosphate (R01961, EC 2.7.1.1). Catalysed by hexokinase: Dsim_GD24777, Dsim_GD25630, Dsim_Hex-t1, Dsim_Hex-t2.
Chitin => Chitobiose. Chitin + H2O <=> Chitobiose + Chitin (R02334, EC 3.2.1.14). Catalysed by chitinase: Dsim_GD29143, Dsim_GD25229, Dsim_GD16968, Dsim_GD17715, Dsim_GD25228, Dsim_GD27351, Dsim_GD18929, Dsim_GD13359, Dsim_GD13442, Dsim_Idgf3, Dsim_GD11213.
Chitobiose => N-Acetyl-D-glucosamine. Chitobiose + H2O <=> 2 N-Acetyl-D-glucosamine (R00022, EC 3.2.1.52). Catalysed by hexosaminidase: Dsim_GD16914 (Dsimw501_GD16914), Dsim_GD13835 (Dsimw501_GD13835).
alpha-D-Glucose 6-phosphate <=> beta-D-Fructose 6-phosphate (R02740, EC 5.3.1.9). Catalysed by glucose-6-phosphate isomerase: Dsim_GD28862 (Dsimw501_GD28862).
alpha-D-Glucose 6-phosphate <=> D-Fructose 6-phosphate (R13199, EC 5.3.1.9). Catalysed by glucose-6-phosphate isomerase: Dsim_GD28862.
GDP-L-fucose <=> GDP-4-dehydro-6-deoxy-D-mannose. GDP-L-fucose + NADP+ <=> GDP-4-dehydro-6-deoxy-D-mannose + NADPH + H+ (R05692, EC 1.1.1.271). Catalysed by GDP-L-fucose synthase: Dsim_GD25098 (Dsimw501_GD25098).
D-Fructose => D-Fructose 6-phosphate. ATP + D-Fructose <=> ADP + D-Fructose 6-phosphate (R00760, EC 2.7.1.1). Catalysed by hexokinase: Dsim_GD24777, Dsim_GD25630, Dsim_Hex-t1, Dsim_Hex-t2.
N-Acetyl-D-galactosamine => N-Acetyl-alpha-D-galactosamine 1-phosphate. N-Acetyl-D-galactosamine + ATP <=> N-Acetyl-alpha-D-galactosamine 1-phosphate + ADP (R08967, EC 2.7.1.157). Catalysed by N-acetylgalactosamine kinase: Dsim_GD12949 (Dsimw501_GD12949).

Other genes on the map:
Dsim_GD18832 (Dsimw501_GD18832): uncharacterized protein [K05304; EC 2.5.1.56, 2.5.1.57, 2.5.1.132]
Dsim_GD16749 (Dsimw501_GD16749): uncharacterized protein [K01097; EC 3.1.3.29]
Dsim_GD12235 (Dsimw501_GD12235): uncharacterized protein [K21749; EC 2.7.7.43, 2.7.7.92]
Dsim_GD11452 (Dsimw501_GD11452): uncharacterized protein [K00326; EC 1.6.2.2]
Dsim_GD12773 (Dsimw501_GD12773): uncharacterized protein, isoform A [K00326; EC 1.6.2.2]
Dsim_GD15598 (Dsimw501_GD15598): uncharacterized protein [K00326; EC 1.6.2.2]
Dsim_GD22672 (Dsimw501_GD22672): uncharacterized protein [K01711; EC 4.2.1.47]

Modules complete in this genome:
UDP-Glc biosynthesis, Glc => UDP-Glc (M00549)
UDP-GlcNAc biosynthesis, eukaryotes, Fru-6P => UDP-GlcNAc (M00892)
UDP-GlcNAc biosynthesis, GlcNAc => UDP-GlcNAc (M01003)
GDP-Man biosynthesis, Man => GDP-Man (M01015)
GDP-Man biosynthesis, Fru-6P => GDP-Man (M01000)
